Organism: Anopheles melas. Proteins placed by automatic annotation (unreviewed entries).

Other members. Genes: AMEC002954 (A0A182TIK6)

Pathway: methylglyoxal degradation (secondary metabolite metabolism) in Anopheles melas.
